A KEGG organism pathway
Organism: Bordetella genomosp. 8 (Prokaryotes > Bacteria > Betaproteobacteria > Bordetella)
Derived from the reference map by orthology, which does not show that the pathway is active here.

Reaction sequence 1 (genes listed for only part of it):
(1) GTP => 2,5-Diamino-6-(5-phospho-D-ribosylamino)pyrimidin-4(3H)-one. GTP + 4 H2O <=> Formate + 2,5-Diamino-6-(5-phospho-D-ribosylamino)pyrimidin-4(3H)-one + 2 Orthophosphate (R00425, EC 3.5.4.25). Catalysed by 3,4-dihydroxy 2-butanone 4-phosphate synthase / GTP cyclohydrolase II: CAL12_02960.
(2) 2,5-Diamino-6-(5-phospho-D-ribosylamino)pyrimidin-4(3H)-one => 5-Amino-6-(5'-phosphoribosylamino)uracil. 2,5-Diamino-6-(5-phospho-D-ribosylamino)pyrimidin-4(3H)-one + H2O <=> 5-Amino-6-(5'-phosphoribosylamino)uracil + Ammonia (R03459, EC 3.5.4.26). Catalysed by diaminohydroxyphosphoribosylaminopyrimidine deaminase / 5-amino-6-(5-phosphoribosylamino)uracil reductase: CAL12_24695.
(3) 5-Amino-6-(5'-phosphoribosylamino)uracil => 5-Amino-6-(5'-phospho-D-ribitylamino)uracil. 5-Amino-6-(5'-phospho-D-ribitylamino)uracil + NADP+ <=> 5-Amino-6-(5'-phosphoribosylamino)uracil + NADPH + H+ (R03458, EC 1.1.1.193). Catalysed by diaminohydroxyphosphoribosylaminopyrimidine deaminase / 5-amino-6-(5-phosphoribosylamino)uracil reductase: CAL12_24695.
(4) 5-Amino-6-(5'-phospho-D-ribitylamino)uracil => 5-Amino-6-(1-D-ribitylamino)uracil. Reaction R07280. No gene is listed for this step.
(5) New starting compound: D-Ribulose 5-phosphate => L-3,4-Dihydroxybutan-2-one 4-phosphate. D-Ribulose 5-phosphate <=> L-3,4-Dihydroxybutan-2-one 4-phosphate + Formate (R07281, EC 4.1.99.12). Catalysed by 3,4-dihydroxy 2-butanone 4-phosphate synthase: CAL12_00430; 3,4-dihydroxy 2-butanone 4-phosphate synthase / GTP cyclohydrolase II: CAL12_02960.
(6) 5-Amino-6-(1-D-ribitylamino)uracil + L-3,4-Dihydroxybutan-2-one 4-phosphate => 6,7-Dimethyl-8-(D-ribityl)lumazine. 5-Amino-6-(1-D-ribitylamino)uracil + L-3,4-Dihydroxybutan-2-one 4-phosphate <=> 6,7-Dimethyl-8-(D-ribityl)lumazine + 2 H2O + Orthophosphate (R04457, EC 2.5.1.78). Catalysed by 6,7-dimethyl-8-ribityllumazine synthase: CAL12_02965.
(7) 6,7-Dimethyl-8-(D-ribityl)lumazine => Riboflavin. 2 6,7-Dimethyl-8-(D-ribityl)lumazine <=> Riboflavin + 5-Amino-6-(1-D-ribitylamino)uracil (R00066, EC 2.5.1.9). Catalysed by riboflavin synthase: CAL12_24690.
(8) Riboflavin => FMN. ATP + Riboflavin <=> ADP + FMN (R00549, EC 2.7.1.26). Catalysed by riboflavin kinase / FMN adenylyltransferase: CAL12_17285.
(9) FMN => FAD. ATP + FMN <=> Diphosphate + FAD (R00161, EC 2.7.7.2). Catalysed by riboflavin kinase / FMN adenylyltransferase: CAL12_17285.

Further reactions:
* Dimethylallyl phosphate + Reduced FMN => Prenylated FMNH2. Dimethylallyl phosphate + Reduced FMN <=> Prenylated FMNH2 + Orthophosphate (R11225, EC 2.5.1.129). Catalysed by flavin prenyltransferase: CAL12_03660, CAL12_25870.
* FMN => Reduced FMN. Reduced FMN + NADP+ <=> FMN + NADPH + H+ (R05706, EC 1.5.1.38). Catalysed by FMN reductase: CAL12_07285, CAL12_07290.
* Dimethylallyl diphosphate => Dimethylallyl phosphate. Dimethylallyl diphosphate + H2O <=> Dimethylallyl phosphate + Orthophosphate (R12896, EC 3.6.1.-). Catalysed by ADP-ribose diphosphatase: CAL12_09000.

Name of this pathway: Riboflavin metabolism - Bordetella genomosp. 8
KEGG pathway bgv00740
Class: Metabolism > Metabolism of cofactors and vitamins
